Heparin biosynthesis in Medioppia subpectinata

Class: Glycan metabolism. Proteins placed by automatic annotation (unreviewed entries).

Member: heparosan-N-sulfate-glucuronate 5-epimerase (EC 5.1.3.17). Genes: OSB1V03_LOCUS8562 (A0A7R9KRU0), OSB1V03_LOCUS9547 (A0A7R9KTQ3)
  [heparosan-N-sulfate](n) = [heparan-N-sulfate](n) [RHEA:20197]
Other members. Genes: OSB1V03_LOCUS18408 (A0A7R9LFS9)
